MapMan bin: Phytohormone action > signalling peptides > CRP (cysteine-rich-peptide) category > RALF/RALFL-peptide activity > receptor CrRLK1L chaperone (LLG)
Species: Phyllostachys edulis
Database: MapMan bin assignment (PLAZA 5.0)
Identifier: 11.10.2.4.3
Parent bin: Phytohormone action > signalling peptides > CRP (cysteine-rich-peptide) category > RALF/RALFL-peptide activity

Genes assigned to this bin (3):
- PH02Gene17698
- PH02Gene16417
- PH02Gene08173
